# HDDC2
Organism: Homo sapiens
Evidence: text mining, prediction, high-throughput screens or automatic expansion of pathway diagrams; not curated as such by hand
Identifier: Q7Z4H3
Protein name: 5'-deoxynucleotidase HDDC2

Text-mined or predicted regulation:
- ESR1 (Estrogen receptor) regulates transcription of HDDC2 [HTRIdb, PAZAR, DoRothEA confidence D; PMID 18414489]
- Transcription factors without a cited paper, each regulates transcription of HDDC2: BMAL1, SOX10 [ReMap, DoRothEA confidence D]; CEBPA, CTCF, E2F4, ETS1, FOS, FOXA1, GATA2, GATA3, HNF4A, MITF, SOX2, STAT1, TFAP2C [PAZAR, DoRothEA confidence D]